2-deoxy-D-ribose 1-phosphate degradation in Stenomitos frigidus ULC18

Class: Carbohydrate degradation. Proteins placed by automatic annotation (unreviewed entries).

Sub-pathway: D-glyceraldehyde 3-phosphate and acetaldehyde from 2-deoxy-alpha-D-ribose 1-phosphate
Step 2 of 2: deoxyribose-phosphate aldolase (EC 4.1.2.4). Genes: deoC (C7B82_14205, A0A2T1E5J7)
  2-deoxy-D-ribose 5-phosphate = D-glyceraldehyde 3-phosphate + acetaldehyde [RHEA:12821]
